Phosphatidylethanolamine biosynthesis in Parahaemophilus pittmaniae

Class: Phospholipid metabolism. Proteins placed by automatic annotation (unreviewed entries).

Sub-pathway: phosphatidylethanolamine from CDP-diacylglycerol
Step 2 of 2: phosphatidylserine decarboxylase (EC 4.1.1.65). Genes: psd (NCTC13335_00882, A0A377IYG6)
  a 1,2-diacyl-sn-glycero-3-phospho-L-serine + H(+) = a 1,2-diacyl-sn-glycero-3-phosphoethanolamine + CO2 [RHEA:20828]
